Biotin biosynthesis in Nocardioides baekrokdamisoli

Class: Cofactor biosynthesis. Proteins placed by automatic annotation (unreviewed entries).

Sub-pathway: 7,8-diaminononanoate from 8-amino-7-oxononanoate (SAM route)
Step 1 of 1: adenosylmethionine--8-amino-7-oxononanoate transaminase (EC 2.6.1.62). Genes: bioA (Back2_24410, A0A3G9J400)
  (8S)-8-amino-7-oxononanoate + S-adenosyl-L-methionine = S-adenosyl-4-methylsulfanyl-2-oxobutanoate + (7R,8S)-7,8-diammoniononanoate [RHEA:16861]

Sub-pathway: biotin from 7,8-diaminononanoate
Step 1 of 2: dethiobiotin synthase (EC 6.3.3.3). Genes: bioD (Back2_24390, A0A3G9IJ02)
  (7R,8S)-7,8-diammoniononanoate + CO2 + ATP = (4R,5S)-dethiobiotin + ADP + phosphate + 3 H(+) [RHEA:15805]
Step 2 of 2: biotin synthase (EC 2.8.1.6). Genes: bioB (Back2_24420, A0A3G9IQ14)
  (4R,5S)-dethiobiotin + (sulfur carrier)-SH + 2 reduced [2Fe-2S]-[ferredoxin] + 2 S-adenosyl-L-methionine = (sulfur carrier)-H + biotin + 2 5'-deoxyadenosine + 2 L-methionine + 2 oxidized [2Fe-2S]-[ferredoxin] [RHEA:22060]
